UMP biosynthesis via salvage pathway in Labilithrix luteola

Class: Pyrimidine metabolism. Proteins placed by automatic annotation (unreviewed entries).

Sub-pathway: UMP from uridine
Step 1 of 1: uridine/cytidine kinase (EC 2.7.1.48). Genes: AKJ09_05188 (A0A0K1PZE2)
  uridine + ATP = UMP + ADP + H(+) [RHEA:16825]
  cytidine + ATP = CMP + ADP + H(+) [RHEA:24674]
